Lipooligosaccharide biosynthesis in Eoetvoesiella caeni

Class: Bacterial outer membrane biogenesis. Proteins placed by automatic annotation (unreviewed entries).

Other members. Genes: DFR37_10283 (A0A366HGC1)
